RNA biosynthesis > RNA polymerase II-dependent transcription > transcription co-activation > SAGA complex > SPT recruitment module > component HAF/TAF1
Sorghum bicolor, MapMan bin assignment (PLAZA 5.0)

Identifier: 15.3.4.3.3.4
Parent bin: RNA biosynthesis > RNA polymerase II-dependent transcription > transcription co-activation > SAGA complex > SPT recruitment module

Genes assigned to this bin (1):
- LOC8069327 (transcription initiation factor TFIID subunit 1)
